FAD biosynthesis in Sphingopyxis alaskensis RB2256

Class: Cofactor biosynthesis. Proteins placed by automatic annotation (unreviewed entries).

Sub-pathway: FAD from FMN
Step 1 of 1: FAD synthase (EC 2.7.7.2); riboflavin kinase (EC 2.7.1.26). Genes: Sala_2358 (Q1GQK5)
  FMN + ATP + H(+) = FAD + diphosphate [RHEA:17237]
  riboflavin + ATP = FMN + ADP + H(+) [RHEA:14357]
